# Enzyme classification > EC_1 oxidoreductases > EC_1.1 oxidoreductase acting on CH-OH group of donor

Organism: Zostera marina
Source: MapMan bin assignment (PLAZA 5.0)

Genes assigned to this bin (23):
Zosma02g20690, Zosma01g01050, Zosma06g06460, Zosma04g06840, Zosma02g20700, Zosma06g19650, Zosma06g25800, Zosma01g16080, Zosma05g10650, Zosma01g30950, Zosma01g06280, Zosma01g14680, Zosma03g07280, Zosma05g09030, Zosma01g24960, Zosma01g29350, Zosma01g26000, Zosma05g02550, Zosma03g30290, Zosma04g00820, Zosma02g20680, Zosma01g31050, Zosma02g18780

Identifier: 50.1.1
Parent bin: Enzyme classification > EC_1 oxidoreductases
